# Glycoside Hydrolase family GH150

CAZy family.
Mechanism: Inverting e
Note: lambda-carrageenase family discovered in PMID:16926183 and characterized in PMID:17269933

Activities (name, then the residues and bonds around the reacting bond, then the reactant):
EC 3.2.1.162: l-carrageenan endo-b-1,4-(2-sulfo)-galactosidase aDGalp_2,6S 1,3 bDGalp_2S 1,4 aDGalp_2,6S 1,3 bDGalp_2S H2O
Characterized enzymes:
l-carrageenase (OUC-CglA; CLV91_2266, EC 3.2.1.162 - Maribacter vaceletii DSM 25230; GenBank RKR12143.1; UniProt A0A495E6J8
l-carrageenase (CglA), EC 3.2.1.162 - Pseudoalteromonas carrageenovora PSC; GenBank CAL37005.1; UniProt Q0JRK4
l-carrageenase 150A (GH150A; EU511_08665), EC 3.2.1.162 - Pseudoalteromonas distincta U2A; GenBank KAA1160894.1
l-carrageenase 150B (GH150B; EU511_08535), EC 3.2.1.162 - Pseudoalteromonas distincta U2A; GenBank KAA1160868.1
l-carrageenase (CglA), EC 3.2.1.162 - Pseudoalteromonas sp. CL19; GenBank BAF35571.1; UniProt Q05JY7